# Viral protein interaction with cytokine and cytokine receptor - Pan troglodytes (chimpanzee)
KEGG pathway ptr04061
Organism: Pan troglodytes (chimpanzee) (Eukaryotes > Animals > Mammals > Primates)
The steps and any description are KEGG's general ones. This genome's genes are matched to them by orthology.
Class: Environmental Information Processing > Signaling molecules and interaction

Viruses have evolved diverse mechanisms to evade detection and destruction by the immune system, including copying and repurposing host cytokine and cytokine receptor genes. Viral cytokines and cytokine receptors, together with a group of structurally unique, soluble, cytokine-binding or cytokine receptor-binding proteins, represent the three major molecular strategies for subversion and modulation of the host cytokine networks mainly in large DNA viruses. Viral cytokines and cytokine receptor homologs, including other binding proteins, may activate or inhibit cytokine signaling and possibly affect different aspects of immunity.

[Interactions and regulation (reference wiring, genes placed by orthology)]
* CCL5 group (CCL5, CCL3, c-C motif chemokine 3-like 1-like, CCL8, CCL14, CCL16, CCL15, CCL23, CCL13, CCL7, 745935 [CCL3], 749948 [CCL3]) activates CCR1.
* CCL15 group (CCL5, CCL15, CCL23, CCL13, CCL7, CCL11, CCL24, CCL26, CCL27) activates CCR3.
* CCL20 activates CCR6.
* CCL1 activates CCR8.
* CXCL3 group (CXCL3, CXCL2, CXCL1, CXCL5, CXCL6, CXCL8) activates CXCR1.
* CXCL12 activates CXCR4/ACKR3.
* IL10 activates the complex of IL10RB + IL10RA.
* TNF activates TNFRSF1A and TNFRSF1B.
* LTA activates TNFRSF1A, LTBR, TNFRSF1B and TNFRSF14.
* TNFSF14 activates LTBR and TNFRSF14.
* CCL17/CCL22/CCL5 activates CCR4.
* CXCL2 group (CXCL3, CXCL2, CXCL1, CXCL5, CXCL6, CXCL8, PPBP) activates CXCR2.
* IL6 activates IL6R.
* CCL8 group (CCL8, CCL13, CCL7, CCL2, CCL27) activates CCR2.
* CCL25 activates CCR9/ACKR4.
* IL2 activates the complex of IL2RG + IL2RB + IL2RA and the complex of IL2RG + IL2RB.
* TNFSF10 activates TNFRSF10B/TNFRSF10A and TNFRSF10C/TNFRSF10D/744128 [TNFRSF10D].
* CCL3 group (CCL3, c-C motif chemokine 3-like 1-like, CCL4, CCL5, CCL8, 745935 [CCL3], 749948 [CCL3], 455004 [CCL4]) activates CCR5.
* CCL27 activates CCR10.
* PF4 group (PF4, PF4V1, CXCL9, CXCL10, CXCL11, CXCL13) activates CXCR3.
* CXCL13 activates CXCR5.
* 112204135 [XCL]/469572 [XCL] activates XCR1.
* IL18 activates the complex of IL18RAP + IL18R1.
* CCL19/CCL21 activates ACKR4/CCR7.
* CX3CL1 activates CX3CR1.
* IL19/IL20/IL24 activates the complex of IL20RB + IL20RA.
* IL34 activates CSF1R.
* CSF1 activates CSF1R.
* IL20/IL24 activates the complex of IL20RB + IL22RA1.

[Genes]
* TNF (494186): tumor necrosis factor [K03156]
* TNFRSF1A (466934): tumor necrosis factor receptor superfamily member 1A [K03158]
* LTBR (451778): tumor necrosis factor receptor superfamily member 3 precursor [K03159]
* CXCR1 (470645): C-X-C chemokine receptor type 1 [K04175]
* CCR1 (460323): C-C chemokine receptor type 1 [K04176]
* CCR2 (740071): C-C chemokine receptor type 2 [K04177]
* CCR3 (470810): C-C chemokine receptor type 3 [K04178]
* CCR4 (470781): C-C chemokine receptor type 4 [K04179]
* CCR5 (450128): C-C chemokine receptor type 5 [K04180]
* CCR6 (100612069): C-C chemokine receptor type 6 [K04181]
* CCR7 (454654): C-C chemokine receptor type 7 isoform X2 [K04182]
* CCR8 (470795): C-C chemokine receptor type 8 isoform X2 [K04183]
* CCR9 (470808): C-C chemokine receptor type 9 isoform X2 [K04184]
* CCR10 (741917): C-C chemokine receptor type 10 [K04185]
* ACKR4 (470928): atypical chemokine receptor 4 [K04186]
* CXCR3 (465704): C-X-C chemokine receptor type 3 [K04188]
* CXCR4 (450130): C-X-C chemokine receptor type 4 [K04189]
* CXCR5 (451595): C-X-C chemokine receptor type 5 isoform X1 [K04190]
* CX3CR1 (460281): CX3C chemokine receptor 1 [K04192]
* XCR1 (460321): chemokine XC receptor 1 [K04193]
* ACKR3 (460122): atypical chemokine receptor 3 isoform X1 [K04304]
* TNFSF10 (460852): tumor necrosis factor ligand superfamily member 10 [K04721]
* TNFRSF10B (742898): tumor necrosis factor receptor superfamily member 10B isoform X4 [K04722]
* TNFRSF10A (743159): tumor necrosis factor receptor superfamily member 10A isoform X1 [K04722]
* CXCR2 (470644): C-X-C chemokine receptor type 2 [K05050]
* IL6R (469506): interleukin-6 receptor subunit alpha isoform X2 [K05055]
* IL6ST (461866): interleukin-6 receptor subunit beta isoform X1 [K05060]
* IL2RA (450884): interleukin-2 receptor subunit alpha precursor [K05068]
* IL2RB (470203): interleukin-2 receptor subunit beta precursor [K05069]
* IL2RG (101059843): cytokine receptor common subunit gamma isoform X1 [K05070]
* CSF1R (462187): macrophage colony-stimulating factor 1 receptor isoform X1 [K05090; EC 2.7.10.1]
* IL10RA (451580): interleukin-10 receptor subunit alpha isoform X2 [K05134]
* IL10RB (473966): interleukin-10 receptor subunit beta isoform X1 [K05135]
* IL20RA (463026): interleukin-20 receptor subunit alpha isoform X2 [K05136]
* IL20RB (742595): interleukin-20 receptor subunit beta isoform X1 [K05137]
* IL22RA1 (469224): interleukin-22 receptor subunit alpha-1 [K05138]
* TNFRSF1B (457968): tumor necrosis factor receptor superfamily member 1B isoform X1 [K05141]
* TNFRSF14 (457221): tumor necrosis factor receptor superfamily member 14 [K05152]
* IL18R1 (459463): interleukin-18 receptor 1 isoform X1 [K05173]
* IL18RAP (744277): interleukin-18 receptor accessory protein isoform X1 [K05174]
* IL6 (463288): interleukin-6 isoform X1 [K05405]
* PF4 (740477): platelet factor 4 [K05407]
* PF4V1 (740621): platelet factor 4 variant [K05407]
* CCL3 (454592): C-C motif chemokine 3 precursor [K05408]
* 745935: C-C motif chemokine 3-like [K05408]
* c-C motif chemokine 3-like 1-like (749913): K05408 C-C motif chemokine 3 [K05408]
* 749948: C-C motif chemokine 3-like [K05408]
* CXCL9 (471200): C-X-C motif chemokine 9 [K05416]
* IL2 (461472): interleukin-2 [K05429]
* IL10 (469657): interleukin-10 precursor [K05443]
* IL19 (744162): interleukin-19 isoform X2 [K05444]
* CSF1 (457127): macrophage colony-stimulating factor 1 isoform X5 [K05453]
* LTA (494185): lymphotoxin-alpha precursor [K05468]
* TNFSF14 (468687): tumor necrosis factor ligand superfamily member 14 [K05477]
* IL18 (739011): interleukin-18 isoform X1 [K05482]
* CXCL3 (461255): C-X-C motif chemokine 3 [K05505]
* CXCL2 (740176): C-X-C motif chemokine 2 [K05505]
* CXCL1 (740567): growth-regulated alpha protein [K05505]
* CXCL5 (740377): C-X-C motif chemokine 5 [K05506]
* CXCL6 (740729): C-X-C motif chemokine 6 [K05506]
* 112204135: C motif chemokine [K05507]
* 469572: C motif chemokine [K05507]
* CX3CL1 (454115): fractalkine isoform X2 [K05508]
* CCL7 (454579): C-C motif chemokine 7 [K05509]
* CCL15 (100612667): C-C motif chemokine 15 isoform X1 [K05511]
* CCL23 (747574): C-C motif chemokine 23 isoform X1 [K05511]
* CCL19 (473220): C-C motif chemokine 19 [K05512]
* CCL1 (748131): C-C motif chemokine 1 [K05514]
* PPBP (740420): platelet basic protein [K10029]
* CXCL8 (471205): interleukin-8 [K10030]
* CXCL12 (741624): stromal cell-derived factor 1 isoform X1 [K10031]
* CXCL13 (738275): C-X-C motif chemokine 13 [K10032]
* CXCL14 (471640): C-X-C motif chemokine 14 [K10033]
* CCL5 (747004): C-C motif chemokine 5 isoform X1 [K12499]
* CXCL10 (461242): C-X-C motif chemokine 10 [K12671]
* CXCL11 (739195): C-X-C motif chemokine 11 isoform X1 [K12672]
* CCL4 (454593): C-C motif chemokine 4 [K12964]
* 455004: C-C motif chemokine 4 isoform X2 [K12964]
* CCL25 (743059): C-C motif chemokine 25 isoform X1 [K13072]
* CCL2 (748205): C-C motif chemokine 2 [K14624]
* CCL20 (459991): C-C motif chemokine 20 isoform X2 [K14625]
* CCL21 (746205): C-C motif chemokine 21 isoform X2 [K16062]
* CCL13 (748142): C-C motif chemokine 13 [K16595]
* CCL8 (468209): C-C motif chemokine 8 [K16596]
* CCL11 (468208): eotaxin [K16597]
* CCL27 (100610389): C-C motif chemokine 27 [K16598]
* CCL17 (467985): C-C motif chemokine 17 [K21083]
* CCL14 (747591): C-C motif chemokine 14 [K21092]
* CCL16 (455038): C-C motif chemokine 16 isoform X3 [K21093]
* CCL18 (468224): C-C motif chemokine 18 [K21094]
* CCL22 (736543): C-C motif chemokine 22 [K21095]
* CCL26 (472417): C-C motif chemokine 26 [K21096]
* CCL24 (472418): C-C motif chemokine 24 [K21097]
* IL34 (454217): interleukin-34 isoform X1 [K22633]
* IL20 (744201): interleukin-20 [K22667]
* IL24 (457683): interleukin-24 [K22668]
* TNFRSF10C (472713): tumor necrosis factor receptor superfamily member 10C [K22701]
* TNFRSF10D (472715): tumor necrosis factor receptor superfamily member 10D [K22702]
* 744128: tumor necrosis factor receptor superfamily member 10D isoform X4 [K22702]
